Polypeptide chain elongation in Streptomyces qaidamensis

Class: Protein biosynthesis. Proteins placed by automatic annotation (unreviewed entries).

Other members. Genes: efp (A4E84_07305, A0A143BWU9)
